One subsystem of EMBL GEMs Magnetospirillum caucaseum SO 1, a genome-scale metabolic model of Magnetospirillum caucaseum SO 1: 3 reactions and 3 genes.
The model file names no subsystems; reactions are grouped by the subsystem or pathway that their identifiers have in BiGG, VMH, KEGG or MetaCyc, so a group may be only a fragment of its pathway.

1. Acyl-CoA dehydrogenase (butanoyl-CoA), EC 1.3.99.2
   Crotonoyl-CoA + H+ + NADH -> Butanoyl-CoA + NAD+  (cytosol)
   Genes: WP_008613385.1 or WP_008619313.1

2. Acyl-CoA dehydrogenase (hexanoyl-CoA), EC 1.3.1.44
   H+ + Trans-Hex-2-enoyl-CoA + NADH -> Hexanoyl-CoA (n-C6:0CoA) + NAD+  (cytosol)
   Genes: WP_008613385.1 or WP_008619313.1

3. Fatty acid  CoA ligase  tetradecanoate
   ATP + CoA + Tetradecanoate (n-C14:0) -> AMP + Diphosphate + Tetradecanoyl-CoA (n-C14:0CoA)  (cytosol)
   Genes: WP_008618706.1

Subsystem: Fatty Acid Degradation